MapMan bin: Photosynthesis > photophosphorylation > photosystem II > assembly > assembly factor (HCF136)
Species: Cardamine hirsuta
Database: MapMan bin assignment (PLAZA 5.0)
Identifier: 1.1.1.3.5
Parent bin: Photosynthesis > photophosphorylation > photosystem II > assembly

Genes assigned to this bin (1):
- CARHR190410
